Ligases: forming carbon-carbon bonds (EC 6.4) in the metabolic network seed_Seed122586_1 of Neisseria meningitidis serogroup B (strain ATCC BAA-335 / MC58)

- Acetyl-CoA:carbon-dioxide ligase (ADP-forming) (rxn06673): acetyl-CoA + Carboxybiotin-carboxyl-carrier protein <=> malonyl-CoA + Holo-[carboxylase] [cytoplasm]. Genes: (peg.1102 and peg.655) or (peg.1138 and peg.655). EC 6.4.1.2
